Organism: Sula dactylatra. Proteins placed by automatic annotation (unreviewed entries).

Sub-pathway: acetoacetate and fumarate from L-phenylalanine
Step 1 of 6: phenylalanine 4-monooxygenase (EC 1.14.16.1). Genes: Pah (SULDAC_R06288, A0A851ADI1)
  (6R)-L-erythro-5,6,7,8-tetrahydrobiopterin + L-phenylalanine + O2 = (4aS,6R)-4a-hydroxy-L-erythro-5,6,7,8-tetrahydrobiopterin + L-tyrosine [RHEA:20273]
Step 2 of 6: tyrosine transaminase (EC 2.6.1.5); aromatic-amino-acid transaminase (EC 2.6.1.57). Genes: Tat (SULDAC_R07391, A0A851A2V7)
  L-tyrosine + 2-oxoglutarate = 3-(4-hydroxyphenyl)pyruvate + L-glutamate [RHEA:15093]
Step 4 of 6: homogentisate 1,2-dioxygenase (EC 1.13.11.5). Genes: Hgd (SULDAC_R02252, A0A851A2J6)
  homogentisate + O2 = 4-maleylacetoacetate + H(+) [RHEA:15449]
Step 5 of 6: maleylacetoacetate isomerase (EC 5.2.1.2); glutathione transferase (EC 2.5.1.18). Genes: Gstz1 (SULDAC_R00618, A0A851ADK1)
  4-maleylacetoacetate = 4-fumarylacetoacetate [RHEA:14817]
  RX + glutathione = an S-substituted glutathione + a halide anion + H(+) [RHEA:16437]
Step 6 of 6: fumarylacetoacetase (EC 3.7.1.2). Genes: Fah (SULDAC_R09918, A0A851A537)
  4-fumarylacetoacetate + H2O = acetoacetate + fumarate + H(+) [RHEA:10244]

Pathway: L-phenylalanine degradation (amino-acid degradation) in Sula dactylatra.
